# Caffeine metabolism - Drosophila melanogaster (fruit fly)
KEGG pathway dme00232
Organism: Drosophila melanogaster (fruit fly) (Eukaryotes > Animals > Insects > Diptera)
Derived from the reference map by orthology, which does not show that the pathway is active here.
Class: Metabolism > Biosynthesis of other secondary metabolites

## Reactions
- 1-Methylxanthine => 1-Methyluric acid. 1-Methylxanthine + H2O + Oxygen <=> 1-Methyluric acid + Hydrogen peroxide (R07942, EC 1.17.3.2). Catalysed by xanthine dehydrogenase/oxidase: AOX4 (Dmel_CG18516), AOX2 (Dmel_CG18519), AOX1 (Dmel_CG18522), AOX3 (Dmel_CG6045), ry (Dmel_CG7642).
- 1,3,7-Trimethyluric acid => 3,6,8-Trimethylallantoin. 1,3,7-Trimethyluric acid + Oxygen + 2 H2O <=> 3,6,8-Trimethylallantoin + CO2 + Hydrogen peroxide (R07981, EC 1.7.3.3). Catalysed by urate oxidase: Uro (Dmel_CG7171).
- 1,7-Dimethylxanthine => 1,7-Dimethyluric acid. 1,7-Dimethylxanthine + Oxygen + H2O <=> 1,7-Dimethyluric acid + Hydrogen peroxide (R07977, EC 1.17.3.2). Catalysed by xanthine dehydrogenase/oxidase: AOX4, AOX2, AOX1, AOX3, ry.
- Theobromine => 3,7-Dimethyluric acid. Theobromine + H2O + Oxygen <=> 3,7-Dimethyluric acid + Hydrogen peroxide (R07978, EC 1.17.3.2). Catalysed by xanthine dehydrogenase/oxidase: AOX4, AOX2, AOX1, AOX3, ry.
- 7-Methylxanthine => 7-Methyluric acid. 7-Methylxanthine + Oxygen + H2O <=> 7-Methyluric acid + Hydrogen peroxide (R07979, EC 1.17.3.2). Catalysed by xanthine dehydrogenase/oxidase: AOX4, AOX2, AOX1, AOX3, ry.

## Compounds on the reference map, across all species
Glyoxylate; Xanthine; Xanthosine; Theophylline; Theobromine; Caffeine; 1,7-Dimethylxanthine; 7-Methylxanthosine; 7-Methylxanthine; 7-Methyluric acid; 1,7-Dimethyluric acid; 3-Methylxanthine; 1-Methylxanthine; 1-Methyluric acid; 3,7-Dimethyluric acid; 1,3,7-Trimethyluric acid; 3,6,8-Trimethylallantoin; N-Methylurea; N,N'-Dimethylurea; 5-Acetylamino-6-formylamino-3-methyluracil; 5-Acetylamino-6-amino-3-methyluracil; 1,3,7-Trimethyl-5-hydroxyisourate

## Related pathways
- Purine metabolism; Glyoxylate and dicarboxylate metabolism

## References
- Madyastha KM and Sridhar GR. A novel pathway for the metabolism of caffeine by a mixed culture consortium. Biochem Biophys Res Commun 249:178-81 (1998) PMID:9705852
- Mazzafera P. Catabolism of caffeine in plants and microorganisms. Front Biosci 9:1348-59 (2004) doi:10.2741/1339
- Nyeki A et al. Extractionless method for the simultaneous high-performance liquid chromatographic determination of urinary caffeine metabolites for N-acetyltransferase 2, cytochrome P450 1A2 and xanthine oxidase activity assessment. J Chromatogr B Biomed Sci Appl 755:73-84 (2001) doi:10.1016/S0378-4347(00)00616-2
- Ashihara H and Crozier A. Caffeine: a well known but little mentioned compound in plant science. Trends Plant Sci 6:407-13 (2001) doi:10.1016/S1360-1385(01)02055-6
- Yoneyama N et al. Substrate specificity of N-methyltransferase involved in purine alkaloids synthesis is dependent upon one amino acid residue of the enzyme. Mol Genet Genomics 275:125-35 (2006) doi:10.1007/s00438-005-0070-z
